Solute transport > carrier-mediated transport > MFS superfamily > SP family > hexose transporter (SGB/GlcT)
Davidia involucrata, MapMan bin assignment (PLAZA 5.0)

Identifier: 24.2.2.1.1
Parent bin: Solute transport > carrier-mediated transport > MFS superfamily > SP family

Genes assigned to this bin (5):
- Dinv08727
- Dinv30476
- Dinv34812
- Dinv36658
- Dinv41625
